L-valine biosynthesis in Acetobacter senegalensis

Class: Amino-acid biosynthesis. Proteins placed by automatic annotation (unreviewed entries).

Sub-pathway: L-valine from pyruvate
Step 1 of 4: acetolactate synthase (EC 2.2.1.6). Genes: ilvH (ASN_637, A0A0U5B684), ASN_638 (A0A0U5ERR3)
  2 pyruvate + H(+) = (2S)-2-acetolactate + CO2 [RHEA:25249]
Step 2 of 4: ketol-acid reductoisomerase (NADP(+)) (EC 1.1.1.86); ketol-acid reductoisomerase [NAD(P)(+)] (EC 1.1.1.383). Genes: ilvC (ASN_636, A0A0U5B6S5)
  (2R)-2,3-dihydroxy-3-methylbutanoate + NADP(+) = (2S)-2-acetolactate + NADPH + H(+) [RHEA:22068]
  (2R,3R)-2,3-dihydroxy-3-methylpentanoate + NADP(+) = (S)-2-ethyl-2-hydroxy-3-oxobutanoate + NADPH + H(+) [RHEA:13493]
Step 3 of 4: dihydroxy-acid dehydratase (EC 4.2.1.9). Genes: ilvD (ASN_1187, A0A0U4Y0Y6)
  (2R,3R)-2,3-dihydroxy-3-methylpentanoate = (S)-3-methyl-2-oxopentanoate + H2O [RHEA:27694]
  (2R)-2,3-dihydroxy-3-methylbutanoate = 3-methyl-2-oxobutanoate + H2O [RHEA:24809]
Step 4 of 4: branched-chain-amino-acid transaminase (EC 2.6.1.42). Genes: ilvE (ASN_1058, A0A0U5EXT8)
  L-leucine + 2-oxoglutarate = 4-methyl-2-oxopentanoate + L-glutamate [RHEA:18321]
  L-valine + 2-oxoglutarate = 3-methyl-2-oxobutanoate + L-glutamate [RHEA:24813]
  L-isoleucine + 2-oxoglutarate = (S)-3-methyl-2-oxopentanoate + L-glutamate [RHEA:24801]
